Alanine and Aspartate Metabolism in Neisseria wadsworthii 9715
Subsystem of EMBL GEMs Neisseria wadsworthii 9715, a genome-scale metabolic model of Neisseria wadsworthii 9715. It holds 8 reactions and 8 genes.
The model file names no subsystems; reactions are grouped by the subsystem or pathway that their identifiers have in BiGG, VMH, KEGG or MetaCyc, so a group may be only a fragment of its pathway.

1. Alanine racemase (ALAR), EC 5.1.1.1
   L-Alanine ⇌ D-Alanine  (cytosol)
   Genes: WP_009116728.1

2. D-Amino acid dehydrogenase (DAAD), EC 1.4.99.1
   D-Alanine + FAD + H2O → FADH2 + Ammonium + Pyruvate  (cytosol)
   Genes: WP_009115934.1

3. L-alanine transaminase (ALATA_L), EC 2.6.1.2
   2-Oxoglutarate + L-Alanine ⇌ L-Glutamate + Pyruvate  (cytosol)
   Genes: WP_009115844.1

4. Aspartate transaminase (ASPTA), EC 2.6.1.1
   2-Oxoglutarate + L-Aspartate ⇌ L-Glutamate + Oxaloacetate  (cytosol)
   Genes: WP_040667060.1

5. E L-alanine-alpha-keto acid aminotransferase (ASPTA6), EC 2.6.1.12
   L-Alanine + Oxaloacetate ⇌ L-Aspartate + Pyruvate  (cytosol)
   Genes: WP_040667076.1

6. L-aspartate oxidase (ASPO1), EC 1.4.3.2
   L-Aspartate + H2O + O2 → Hydrogen peroxide + Ammonium + Oxaloacetate  (cytosol)
   Genes: WP_040667522.1

7. Aspartate semialdehyde dehydrogenase  irreversible (ASADi), EC 1.2.1.11
   4-Phospho-L-aspartate + H+ + NADPH → L-Aspartate 4-semialdehyde + NADP+ + Phosphate  (cytosol)
   Genes: WP_009117537.1

8. L-asparaginase (ASNN), EC 3.5.1.38
   L-Asparagine + H2O → L-Aspartate + Ammonium  (cytosol)
   Genes: WP_009116224.1